A KEGG organism pathway
Organism: Nereida sp. NH-UV-3 (Prokaryotes > Bacteria > Alphaproteobacteria > Nereida)
Derived from the reference map by orthology, which does not show that the pathway is active here.
Only part of this genome's gene assignments is listed here.

## Genes
  dnaN (NeNHUV3_16800): DNA polymerase III subunit beta [K02338; EC 2.7.7.7]

Name of this pathway: Mismatch repair - Nereida sp. NH-UV-3
KEGG pathway ner03430
Class: Genetic Information Processing > Replication and repair

DNA mismatch repair (MMR) is a highly conserved biological pathway that plays a key role in maintaining genomic stability. MMR corrects DNA mismatches generated during DNA replication, thereby preventing mutations from becoming permanent in dividing cells. MMR also suppresses homologous recombination and was recently shown to play a role in DNA damage signaling. Defects in MMR are associated with genome-wide instability, predisposition to certain types of cancer including HNPCC, resistance to certain chemotherapeutic agents, and abnormalities in meiosis and sterility in mammalian systems. The Escherichia coli MMR pathway has been extensively studied and is well characterized. In E. coli, the mismatch-activated MutS-MutL-ATP complex licenses MutH to incise the nearest unmethylated GATC sequence. UvrD and an exonuclease generate a gap. This gap is filled by pol III and DNA ligase. The GATC sites are then methylated by Dam. Several human MMR proteins have been identified based on their homology to E. coli MMR proteins. These include human homologs of MutS and MutL. Although E. coli MutS and MutL proteins are homodimers, human MutS and MutL homologs are heterodimers. The role of hemimethylated dGATC sites as a signal for strand discrimination is not conserved from E. coli to human. Human MMR is presumed to be nick-directed in vivo, and is thought to discriminate daughter and template strands using a strand-specific nick.
